Target: MORC1
Organism: Homo sapiens
Evidence: text mining, prediction, high-throughput screens or automatic expansion of pathway diagrams; not curated as such by hand
Identifier: Q86VD1
Protein name: MORC family CW-type zinc finger protein 1

Text-mined or predicted regulation:
1. Transcription factors without a cited paper, each regulates transcription of MORC1: CEBPA, CTCF, ESR1, GATA3, RUNX1, SOX2, STAT1 [PAZAR, DoRothEA confidence D]